Sulfate assimilation in Sporisorium scitamineum

Class: Sulfur metabolism. Proteins placed by automatic annotation (unreviewed entries).

Member: adenylyl-sulfate kinase (EC 2.7.1.25); sulfate adenylyltransferase (EC 2.7.7.4). Genes: SSCI14110.1 (A0A0F7RSL9)
  adenosine 5'-phosphosulfate + ATP = 3'-phosphoadenylyl sulfate + ADP + H(+) [RHEA:24152]
  sulfate + ATP + H(+) = adenosine 5'-phosphosulfate + diphosphate [RHEA:18133]
